Organism: Trifolium pratense
Source: MapMan bin assignment (PLAZA 5.0)

Subunit 1 (1):
TPR.G28490

Subunit 2 (1):
TPR.G8542

MapMan bin: RNA biosynthesis > DNA-dependent RNA polymerase (Pol) complexes > Pol I catalytic components
Identifier: 15.1.1
Parent bin: RNA biosynthesis > DNA-dependent RNA polymerase (Pol) complexes
Child terms with annotated genes: RNA biosynthesis > DNA-dependent RNA polymerase (Pol) complexes > Pol I catalytic components > subunit 1 (1); RNA biosynthesis > DNA-dependent RNA polymerase (Pol) complexes > Pol I catalytic components > subunit 2 (1)
